# Arginine biosynthesis - Raja brachyura (blonde ray)
KEGG pathway rbra00220
Organism: Raja brachyura (blonde ray)
Derived from the reference map by orthology, which does not show that the pathway is active here.
Only part of this genome's gene assignments is listed here.
Class: Metabolism > Amino acid metabolism

[Reactions]
L-Citrulline + L-Aspartate => N-(L-Arginino)succinate. ATP + L-Citrulline + L-Aspartate <=> AMP + Diphosphate + N-(L-Arginino)succinate (R01954, EC 6.3.4.5). Catalysed by argininosuccinate synthase: ass1 (145383469).
L-Glutamine => Carbamoyl phosphate. 2 ATP + L-Glutamine + HCO3- + H2O <=> 2 ADP + Orthophosphate + L-Glutamate + Carbamoyl phosphate (R00575, EC 6.3.5.5). Catalysed by carbamoyl-phosphate synthase / aspartate carbamoyltransferase / dihydroorotase: cad (145367593).
L-Arginine <=> L-Citrulline. 2 L-Arginine + 4 Oxygen + 3 NADPH + 3 H+ <=> 2 Nitric oxide + 2 L-Citrulline + 3 NADP+ + 4 H2O (R00557, EC 1.14.13.39). Catalysed by nitric-oxide synthase, brain: nos1 (145381298).
L-Glutamine => Ammonia. L-Glutamine + H2O <=> L-Glutamate + Ammonia (R00256, EC 6.3.5.5). Catalysed by carbamoyl-phosphate synthase / aspartate carbamoyltransferase / dihydroorotase: cad.
